L-methionine biosynthesis via de novo pathway in Acidianus infernus

Class: Amino-acid biosynthesis. Proteins placed by automatic annotation (unreviewed entries).

Sub-pathway: L-homoserine from L-aspartate
Step 1 of 3: aspartate kinase (EC 2.7.2.4). Genes: D1867_01360 (A0A6A9QFC9)
  L-aspartate + ATP = 4-phospho-L-aspartate + ADP [RHEA:23776]

Not placed at a step:
Other members. Genes: D1867_02760 (A0A6A9QAF9), metE (D1867_04720, A0A6A9QH48)
